Pathway: Amino sugar and nucleotide sugar metabolism - Pestalotiopsis fici
KEGG pathway pfy00520
Organism: Pestalotiopsis fici (Eukaryotes > Fungi > Ascomycetes > Sordariomycetes)
Genes are placed on KEGG's reference pathway by orthology. The organism may not use every step.
Class: Metabolism > Carbohydrate metabolism

UDP-GlcNAc biosynthesis, eukaryotes, Fru-6P => UDP-GlcNAc (module M00892, complete in this genome):
1. D-Fructose 6-phosphate => D-Glucosamine 6-phosphate. L-Glutamine + D-Fructose 6-phosphate <=> L-Glutamate + D-Glucosamine 6-phosphate (R00768, EC 2.6.1.16). Catalysed by glutamine---fructose-6-phosphate transaminase (isomerizing): PFICI_01756.
2. D-Glucosamine 6-phosphate => N-Acetyl-D-glucosamine 6-phosphate. Acetyl-CoA + D-Glucosamine 6-phosphate <=> CoA + N-Acetyl-D-glucosamine 6-phosphate (R02058, EC 2.3.1.4). Catalysed by glucosamine-phosphate N-acetyltransferase: PFICI_07064.
3. N-Acetyl-D-glucosamine 6-phosphate <=> N-Acetyl-alpha-D-glucosamine 1-phosphate (R08193, EC 5.4.2.3). Catalysed by phosphoacetylglucosamine mutase: PFICI_01387.
4. N-Acetyl-alpha-D-glucosamine 1-phosphate => UDP-N-acetyl-alpha-D-glucosamine. UTP + N-Acetyl-alpha-D-glucosamine 1-phosphate <=> Diphosphate + UDP-N-acetyl-alpha-D-glucosamine (R00416, EC 2.7.7.23). Catalysed by UDP-N-acetylglucosamine/UDP-N-acetylgalactosamine diphosphorylase: PFICI_06965.

UDP-Glc biosynthesis, Glc => UDP-Glc (module M00549, complete in this genome):
1. alpha-D-Glucose => alpha-D-Glucose 6-phosphate. ATP + alpha-D-Glucose <=> ADP + alpha-D-Glucose 6-phosphate (R01786, EC 2.7.1.1). Catalysed by hexokinase: PFICI_01110, PFICI_09877, PFICI_14289.
2. alpha-D-Glucose 6-phosphate <=> D-Glucose 1-phosphate. D-Glucose 1-phosphate <=> alpha-D-Glucose 6-phosphate (R00959, EC 5.4.2.2). Catalysed by phosphoglucomutase: PFICI_00748.
3. D-Glucose 1-phosphate <=> UDP-glucose. UTP + D-Glucose 1-phosphate <=> Diphosphate + UDP-glucose (R00289, EC 2.7.7.9). Catalysed by UTP--glucose-1-phosphate uridylyltransferase: PFICI_01797.

GDP-Man biosynthesis, Man => GDP-Man (module M01015, complete in this genome):
1. D-Mannose => D-Mannose 6-phosphate. ATP + D-Mannose <=> ADP + D-Mannose 6-phosphate (R01326, EC 2.7.1.1). Catalysed by hexokinase: PFICI_01110, PFICI_09877, PFICI_14289.
2. D-Mannose 6-phosphate <=> D-Mannose 1-phosphate (R01818, EC 5.4.2.8). Catalysed by phosphomannomutase: PFICI_00012.
3. D-Mannose 1-phosphate <=> GDP-mannose. GTP + D-Mannose 1-phosphate <=> Diphosphate + GDP-mannose (R00885, EC 2.7.7.13). Catalysed by mannose-1-phosphate guanylyltransferase: PFICI_14187, PFICI_15214.

UDP-Gal biosynthesis, Gal => UDP-Gal (module M00554, complete in this genome):
1. alpha-D-Galactose => alpha-D-Galactose 1-phosphate. ATP + alpha-D-Galactose <=> ADP + alpha-D-Galactose 1-phosphate (R01092, EC 2.7.1.6). Catalysed by galactokinase: PFICI_00327.
2. alpha-D-Galactose 1-phosphate <=> UDP-alpha-D-galactose. UDP-glucose + alpha-D-Galactose 1-phosphate <=> D-Glucose 1-phosphate + UDP-alpha-D-galactose (R00955, EC 2.7.7.12). Catalysed by UDPglucose--hexose-1-phosphate uridylyltransferase: PFICI_00021, PFICI_04828.

UDP-Galf biosynthesis, UDP-Glc => UDP-Galf (module M01004, complete in this genome):
1. UDP-glucose <=> UDP-alpha-D-galactose (R00291, EC 5.1.3.2). Catalysed by UDP-glucose 4-epimerase: PFICI_04793, PFICI_11157.
2. UDP-alpha-D-galactose <=> UDP-alpha-D-galactofuranose (R00505, EC 5.4.99.9). Catalysed by UDP-galactopyranose mutase: PFICI_05829, PFICI_11389.

Further reactions:
* N-Acetyl-alpha-D-galactosamine 1-phosphate <=> UDP-N-acetyl-D-galactosamine. UTP + N-Acetyl-alpha-D-galactosamine 1-phosphate <=> Diphosphate + UDP-N-acetyl-D-galactosamine (R10183, EC 2.7.7.83). Catalysed by UDP-N-acetylglucosamine/UDP-N-acetylgalactosamine diphosphorylase: PFICI_06965.
* UDP-glucose => UDP-glucuronate. UDP-glucose + H2O + 2 NAD+ <=> UDP-glucuronate + 2 NADH + 2 H+ (R00286, EC 1.1.1.22). Catalysed by UDPglucose 6-dehydrogenase: PFICI_12820, PFICI_14223.
* D-Fructose 6-phosphate <=> D-Mannose 6-phosphate. D-Mannose 6-phosphate <=> D-Fructose 6-phosphate (R00772, EC 5.3.1.8). Catalysed by mannose-6-phosphate isomerase: PFICI_03945, PFICI_06153.
* D-Glucosamine 6-phosphate => D-Fructose 6-phosphate. D-Glucosamine 6-phosphate + H2O <=> D-Fructose 6-phosphate + Ammonia (R00765, EC 3.5.99.6). Catalysed by glucosamine-6-phosphate deaminase: PFICI_14290.
* UDP-N-acetyl-alpha-D-glucosamine => Chitin. UDP-N-acetyl-alpha-D-glucosamine + Chitin <=> UDP + Chitin (R02335, EC 2.4.1.16). Catalysed by chitin synthase: PFICI_01118, PFICI_01446, PFICI_04362, PFICI_04363, PFICI_05017, PFICI_05238, PFICI_06085, PFICI_07201, PFICI_12982, PFICI_13513.
* Chitin => N-Acetyl-D-glucosamine. Chitin + H2O <=> N-Acetyl-D-glucosamine + Chitin (R01206, EC 3.2.1.14, 3.2.1.231). Catalysed by chitinase: PFICI_00161, PFICI_00721, PFICI_02605, PFICI_03629, PFICI_04396, PFICI_10671, PFICI_11813, PFICI_11881, PFICI_12256, PFICI_12925, PFICI_12984, PFICI_13167, PFICI_13226, PFICI_13295, PFICI_13719, PFICI_14814; exo-chitodextrinase (reducing end): PFICI_15091.
* N-Acetyl-D-glucosamine 6-phosphate => D-Glucosamine 6-phosphate. N-Acetyl-D-glucosamine 6-phosphate + H2O <=> D-Glucosamine 6-phosphate + Acetate (R02059, EC 3.5.1.25). Catalysed by N-acetylglucosamine-6-phosphate deacetylase: PFICI_14286.
* D-Glucosamine => D-Glucosamine 6-phosphate. ATP + D-Glucosamine <=> ADP + D-Glucosamine 6-phosphate (R01961, EC 2.7.1.1). Catalysed by hexokinase: PFICI_01110, PFICI_09877, PFICI_14289.
* D-Glucosaminide => D-Glucosamine. D-Glucosamine + D-Glucosaminide <=> D-Glucosaminide + H2O (R01966, EC 3.2.1.165). Catalysed by exo-1,4-beta-D-glucosaminidase: PFICI_01243.
* Chitin => Chitobiose. Chitin + H2O <=> Chitobiose + Chitin (R02334, EC 3.2.1.14). Catalysed by chitinase: PFICI_00161, PFICI_00721, PFICI_02605, PFICI_03629, PFICI_04396, PFICI_10671, PFICI_11813, PFICI_11881, PFICI_12256, PFICI_12925, PFICI_12984, PFICI_13167, PFICI_13226, PFICI_13295, PFICI_13719, PFICI_14814.
* Chitobiose => N-Acetyl-D-glucosamine. Chitobiose + H2O <=> 2 N-Acetyl-D-glucosamine (R00022, EC 3.2.1.52). Catalysed by beta-N-acetylhexosaminidase: PFICI_14287; hexosaminidase: PFICI_00041, PFICI_14023.
* alpha-D-Glucose 6-phosphate <=> beta-D-Fructose 6-phosphate (R02740, EC 5.3.1.9). Catalysed by glucose-6-phosphate isomerase: PFICI_04738.
* alpha-D-Glucose 6-phosphate <=> D-Fructose 6-phosphate (R13199, EC 5.3.1.9). Catalysed by glucose-6-phosphate isomerase: PFICI_04738.
* 1,4-beta-D-Xylan => D-Xylose. D-Xylose + 1,4-beta-D-Xylan <=> 1,4-beta-D-Xylan + H2O (R01433, EC 3.2.1.37). Catalysed by xylan 1,4-beta-xylosidase: PFICI_04630; xylan 1,4-beta-xylosidase: PFICI_07901, PFICI_08590, PFICI_12367.
* Arabinan => L-Arabinose. Arabinan + H2O <=> Arabinan + L-Arabinose (R01762, EC 3.2.1.55). Catalysed by alpha-L-arabinofuranosidase: PFICI_00132, PFICI_10081, PFICI_14945, PFICI_14980; non-reducing end alpha-L-arabinofuranosidase: PFICI_14791.
* D-Fructose => D-Fructose 6-phosphate. ATP + D-Fructose <=> ADP + D-Fructose 6-phosphate (R00760, EC 2.7.1.1). Catalysed by hexokinase: PFICI_01110, PFICI_09877, PFICI_14289.

Compounds on the reference map, across all species:
UDP-glucose; D-Glucose; UDP-N-acetyl-alpha-D-glucosamine; UDP-alpha-D-galactose; D-Fructose 6-phosphate; D-Fructose; GDP-mannose; D-Glucose 1-phosphate; CMP-N-acetylneuraminate; N-Acetyl-D-glucosamine; D-Mannose; UDP-glucuronate; D-Xylose; UDP-D-xylose; D-Glucuronate; UDP-N-acetyl-D-galactosamine; D-Arabinose; L-Arabinose; alpha-D-Glucose; N-Acetylneuraminate; D-Mannose 6-phosphate; GDP-L-fucose; D-Glucosamine; D-Galacturonate; D-Glucosamine 6-phosphate; N-Acetyl-D-glucosamine 6-phosphate; GDP-glucose; alpha-D-Galactose 1-phosphate; Chitin; ADP-glucose; CDP-glucose; UDP-D-galacturonate; D-Mannose 1-phosphate; N-Acetyl-D-mannosamine; alpha-D-Glucose 6-phosphate; Pectin; Chitosan; UDP-L-arabinose; GDP-D-mannuronate; alpha-D-Galactose; Ferricytochrome b5; Ferrocytochrome b5; L-Fucose; UDP-N-acetylmuramate; N-Acetyl-D-galactosamine; UDP-N-acetyl-D-mannosamine; CDP-4-dehydro-6-deoxy-D-glucose; GDP-4-dehydro-6-deoxy-D-mannose; UDP-apiose; Chitobiose; CDP-abequose; UDP-L-rhamnose; GDP-L-galactose; 1,4-beta-D-Xylan; Arabinan; N-Acetylmuramate; GDP-6-deoxy-D-talose; L-Fucose 1-phosphate; GDP-6-deoxy-D-mannose; N-Glycoloyl-neuraminate; CDP-3,6-dideoxy-D-glucose; CDP-3,6-dideoxy-D-mannose; CMP-N-glycoloylneuraminate; UDP-alpha-D-galactofuranose; beta-L-Arabinose 1-phosphate; 1-Phospho-alpha-D-galacturonate; UDP-4-dehydro-6-deoxy-D-glucose; N-Acetyl-D-mannosamine 6-phosphate; CDP-4-dehydro-3,6-dideoxy-D-glucose; N-Acetyl-alpha-D-glucosamine 1-phosphate; UDP-N-acetyl-2-amino-2-deoxy-D-glucuronate; UDP-2-acetamido-4-dehydro-2,6-dideoxyglucose; UDP-2-acetamido-4-amino-2,4,6-trideoxy-alpha-D-glucose; UDP-N-acetyl-3-(1-carboxyvinyl)-D-glucosamine; D-Glucuronate 1-phosphate; D-Glucosaminide; alpha-D-Glucosamine 1-phosphate; UDP-N-acetyl-D-mannosaminouronate; N-Acetylneuraminate 9-phosphate; D-Galactosamine 6-phosphate; UDP-6-sulfoquinovose; UDP-N-acetyl-D-galactosaminuronic acid; GDP-L-gulose; UDP-L-Ara4N; UDP-L-Ara4FN; UDP-L-Ara4O; Undecaprenyl phosphate alpha-L-Ara4FN; Undecaprenyl phosphate alpha-L-Ara4N; alpha-D-Arabinopyranose 1-phosphate; N-Acetylmuramic acid 6-phosphate; GDP-D-arabinopyranose; CDP-4-dehydro-3,6-dideoxy-D-glucose epimer; CDP-ascarylose; UDP-4-keto-rhamnose; N-Acetyl-alpha-D-galactosamine 1-phosphate; UDP-L-arabinofuranose; UDP-2,3-diacetamido-2,3-dideoxy-alpha-D-glucuronate; UDP-2,3-diacetamido-2,3-dideoxy-alpha-D-mannuronate; 1,6-Anhydro-N-acetyl-beta-muramate; UDP-2-acetamido-2,6-dideoxy-beta-L-arabino-hexos-4-ulose; UDP-4-amino-4,6-dideoxy-N-acetyl-beta-L-altrosamine; UDP-2,4-bis(acetamido)-2,4,6-trideoxy-beta-L-altropyranose; 2,4-Bis(acetamido)-2,4,6-trideoxy-beta-L-altropyranose; Pseudaminic acid; CMP-pseudaminic acid; UDP-N,N'-diacetylbacillosamine; UDP-2-acetamido-3-amino-2,3-dideoxy-alpha-D-glucuronate; UDP-2-acetamido-2-deoxy-alpha-D-ribo-hex-3-uluronate; N,N'-Diacetyllegionaminate; CMP-N,N'-diacetyllegionaminate; 2,4-Diacetamido-2,4,6-trideoxy-D-mannopyranose; GDP-4-amino-4,6-dideoxy-alpha-D-mannose; GDP-4-acetamido-4,6-dideoxy-alpha-D-mannose; 3-Deoxy-D-glycero-D-galacto-non-2-ulopyranosonate; N-Acetylmuramic acid alpha-1-phosphate; 3-Deoxy-D-glycero-D-galacto-non-2-ulopyranosonate 9-phosphate; CMP-3-deoxy-D-glycero-D-galacto-non-2-ulopyranosonate; alpha-D-Galactosamine 1-phosphate

Modules complete in this genome:
* UDP-Glc biosynthesis, Glc => UDP-Glc (M00549)
* UDP-Gal biosynthesis, Gal => UDP-Gal (M00554)
* UDP-GlcNAc biosynthesis, eukaryotes, Fru-6P => UDP-GlcNAc (M00892)
* UDP-Galf biosynthesis, UDP-Glc => UDP-Galf (M01004)
* GDP-Man biosynthesis, Man => GDP-Man (M01015)
* GDP-Man biosynthesis, Fru-6P => GDP-Man (M01000)

Related pathways:
* Glycolysis / Gluconeogenesis; Pentose and glucuronate interconversions; Fructose and mannose metabolism; Galactose metabolism; Ascorbate and aldarate metabolism; Starch and sucrose metabolism; N-Glycan biosynthesis
